Pathway: Tryptophan metabolism - Paucimonas lemoignei
KEGG pathway plg00380
Organism: Paucimonas lemoignei (Prokaryotes > Bacteria > Betaproteobacteria > Paucimonas)
Projected from a reference pathway through KEGG orthologs, so not all of it need apply to this organism.
Class: Metabolism > Amino acid metabolism

[Reactions]
- 3-Hydroxyanthranilate => Cinnavalininate. 2 3-Hydroxyanthranilate + 4 Oxygen <=> Cinnavalininate + 2 Superoxide + 2 Hydrogen peroxide + 2 H+ (R02670, EC 1.11.1.21, 1.11.1.6). Catalysed by catalase: katE (NCTC10937_00083), srpA (NCTC10937_03005), katA (NCTC10937_04842), katB (NCTC10937_05258); catalase-peroxidase: katG (NCTC10937_01763).
- Indole-3-acetaldehyde => Indole-3-acetate. Indole-3-acetaldehyde + NAD+ + H2O <=> Indole-3-acetate + NADH + H+ (R02678, EC 1.2.1.3). Catalysed by aldehyde dehydrogenase (NAD+): NCTC10937_01746, puuC3 (NCTC10937_02751), gbsA (NCTC10937_04418).
- (Indol-3-yl)acetamide => Indole-3-acetate. (Indol-3-yl)acetamide + H2O <=> Indole-3-acetate + Ammonia (R03096, EC 3.5.1.4). Catalysed by amidase: mdlY (NCTC10937_02711), gatA_3 (NCTC10937_02817), gatA_4 (NCTC10937_02996), gatA_5 (NCTC10937_03055).
- 3-Hydroxykynurenamine => 4,8-Dihydroxyquinoline. 3-Hydroxykynurenamine + Oxygen <=> 4,8-Dihydroxyquinoline + Ammonia + Hydrogen peroxide (R04907, EC 1.4.3.4). Catalysed by monoamine oxidase: puo (NCTC10937_00437).
- 2-Oxoadipate => Glutaryl-CoA. 2-Oxoadipate + CoA + NAD+ <=> Glutaryl-CoA + CO2 + NADH + H+ (R01933, EC 1.2.1.-). Catalysed by dihydrolipoyl dehydrogenase: lpdG (NCTC10937_03288), lpd3 (NCTC10937_05253); 2-oxoglutarate dehydrogenase E2 component (dihydrolipoamide succinyltransferase): sucB (NCTC10937_03289).
- Glutaryl-CoA => Crotonoyl-CoA. Glutaryl-CoA + Electron-transferring flavoprotein <=> Crotonoyl-CoA + Reduced electron-transferring flavoprotein + CO2 (R02488, EC 1.3.8.6). Catalysed by glutaryl-CoA dehydrogenase: mmgC1 (NCTC10937_05144).
- Crotonoyl-CoA => (S)-3-Hydroxybutanoyl-CoA. (S)-3-Hydroxybutanoyl-CoA <=> Crotonoyl-CoA + H2O (R03026, EC 4.2.1.17). Catalysed by enoyl-CoA hydratase: echA8_2 (NCTC10937_02799); 3-hydroxyacyl-CoA dehydrogenase / enoyl-CoA hydratase / 3-hydroxybutyryl-CoA epimerase: fadJ (NCTC10937_01854); 3-hydroxyacyl-CoA dehydrogenase / enoyl-CoA hydratase / 3-hydroxybutyryl-CoA epimerase / enoyl-CoA isomerase: fadB (NCTC10937_01944).
- (S)-3-Hydroxybutanoyl-CoA => Acetoacetyl-CoA. (S)-3-Hydroxybutanoyl-CoA + NAD+ <=> Acetoacetyl-CoA + NADH + H+ (R01975, EC 1.1.1.35). Catalysed by 3-hydroxyacyl-CoA dehydrogenase / enoyl-CoA hydratase / 3-hydroxybutyryl-CoA epimerase: fadJ; 3-hydroxyacyl-CoA dehydrogenase / enoyl-CoA hydratase / 3-hydroxybutyryl-CoA epimerase / enoyl-CoA isomerase: fadB.
- Acetoacetyl-CoA => Acetyl-CoA. 2 Acetyl-CoA <=> CoA + Acetoacetyl-CoA (R00238, EC 2.3.1.9). Catalysed by acetyl-CoA C-acetyltransferase: fadA_1 (NCTC10937_01853), thlA_1 (NCTC10937_02800), thlA_2 (NCTC10937_04504), fadI (NCTC10937_04740).
- 5-Hydroxykynurenamine => 4,6-Dihydroxyquinoline. 5-Hydroxykynurenamine + H2O + Oxygen <=> 4,6-Dihydroxyquinoline + Ammonia + Hydrogen peroxide + H2O (R04908, EC 1.4.3.4). Catalysed by monoamine oxidase: puo.
- Serotonin => 5-Hydroxyindoleacetaldehyde. Serotonin + H2O + Oxygen <=> 5-Hydroxyindoleacetaldehyde + Ammonia + Hydrogen peroxide (R02908, EC 1.4.3.4). Catalysed by monoamine oxidase: puo.
- 5-Hydroxyindoleacetaldehyde => 5-Hydroxyindoleacetate. 5-Hydroxyindoleacetaldehyde + NAD+ + H2O <=> 5-Hydroxyindoleacetate + H+ + NADH (R04903, EC 1.2.1.3). Catalysed by aldehyde dehydrogenase (NAD+): NCTC10937_01746, puuC3, gbsA.
- Tryptamine => Indole-3-acetaldehyde. Tryptamine + H2O + Oxygen <=> Indole-3-acetaldehyde + Ammonia + Hydrogen peroxide (R02173, EC 1.4.3.4). Catalysed by monoamine oxidase: puo.
